# Teichoic acid biosynthesis - Virgibacillus pantothenticus
KEGG pathway vpt00552
Organism: Virgibacillus pantothenticus (Prokaryotes > Bacteria > Bacilli > Virgibacillus)
The steps and any description are KEGG's general ones. This genome's genes are matched to them by orthology.
Class: Metabolism > Glycan biosynthesis and metabolism

Teichoic acids (TAs) are a class of cell surface glycopolymers found in the cell wall of Gram-positive bacteria. They are anionic polymers consisting of glycerol phosphate (GroP) or ribitol phosphate (RboP) repeat units linked by phosphodiester bonds. There are two types of teichoic acids: wall teichoic acid (WTA), which is attached to peptidoglycan by a disaccharide linkage unit, and lipoteichoic acid (LTA), which is attached to the plasma membrane by the Glc-DAG anchor. The repat units of both WTA and LTA may further be modified by glycosyl residues and/or D-alanine esters, generating structural variations.

Reactions:
* di-trans,poly-cis-Undecaprenyl diphosphate => di-trans,poly-cis-Undecaprenyl phosphate. di-trans,poly-cis-Undecaprenyl diphosphate + H2O <=> di-trans,poly-cis-Undecaprenyl phosphate + Orthophosphate (R05627, EC 3.6.1.27). Catalysed by undecaprenyl-diphosphatase: KBP50_05085.
* UDP-N-acetyl-D-glucosamine + di-trans,poly-cis-Undecaprenyl phosphate => beta-GlcNAc-P-undecaprenol. UDP-N-acetyl-D-glucosamine + di-trans,poly-cis-Undecaprenyl phosphate <=> UDP + beta-GlcNAc-P-undecaprenol (R12808). Catalysed by lipoteichoic acid polyisoprenyl-phosphate beta-N-acetylglucosaminyltransferase: KBP50_14745.
* beta-GlcNAc-P-undecaprenol + Polyglycerolphosphate lipoteichoic acid => (DAG)1 (Glc)2 (GlcNAc)1 (Gro)2 (*)1 (P)2. n beta-GlcNAc-P-undecaprenol + Polyglycerolphosphate lipoteichoic acid <=> n di-trans,poly-cis-Undecaprenyl phosphate + G13185 (R12811). Catalysed by lipoteichoic acid glycosylation protein: KBP50_14735.
* UDP-N-acetyl-D-glucosamine + di-trans,poly-cis-Undecaprenyl phosphate => N-Acetyl-alpha-D-glucosaminyl-diphospho-ditrans,octacis-undecaprenol. UDP-N-acetyl-D-glucosamine + di-trans,poly-cis-Undecaprenyl phosphate <=> N-Acetyl-alpha-D-glucosaminyl-diphospho-ditrans,octacis-undecaprenol + UMP (R12859, EC 2.7.8.33). Catalysed by UDP-GlcNAc:undecaprenyl-phosphate/decaprenyl-phosphate GlcNAc-1-phosphate transferase: KBP50_19385, KBP50_19535, KBP50_19565.
* N-Acetyl-alpha-D-glucosaminyl-diphospho-ditrans,octacis-undecaprenol + UDP-N-acetyl-D-mannosamine => N-Acetyl-beta-D-mannosaminyl-(1->4)-N-acetyl-alpha-D-glucosaminyl-diphospho-ditrans,octacis-undecaprenol. UDP-N-acetyl-D-mannosamine + N-Acetyl-alpha-D-glucosaminyl-diphospho-ditrans,octacis-undecaprenol <=> N-Acetyl-beta-D-mannosaminyl-(1->4)-N-acetyl-alpha-D-glucosaminyl-diphospho-ditrans,octacis-undecaprenol + UDP (R06129, EC 2.4.1.187). Catalysed by N-acetylglucosaminyldiphosphoundecaprenol N-acetyl-beta-D-mannosaminyltransferase: KBP50_19490.
* N-Acetyl-beta-D-mannosaminyl-(1->4)-N-acetyl-alpha-D-glucosaminyl-diphospho-ditrans,octacis-undecaprenol + CDP-glycerol => 4-O-[(2R)-1-Glycerophospho]-N-acetyl-beta-D-mannosaminyl-(1->4)-N-acetyl-alpha-D-glucosaminyl-diphospho-ditrans,octacis-undecaprenol. CDP-glycerol + N-Acetyl-beta-D-mannosaminyl-(1->4)-N-acetyl-alpha-D-glucosaminyl-diphospho-ditrans,octacis-undecaprenol <=> CMP + 4-O-[(2R)-1-Glycerophospho]-N-acetyl-beta-D-mannosaminyl-(1->4)-N-acetyl-alpha-D-glucosaminyl-diphospho-ditrans,octacis-undecaprenol (R12860, EC 2.7.8.44). Catalysed by teichoic acid glycerol-phosphate primase: KBP50_19475.
* CDP-glycerol + 4-O-[(2R)-1-Glycerophospho]-N-acetyl-beta-D-mannosaminyl-(1->4)-N-acetyl-alpha-D-glucosaminyl-diphospho-ditrans,octacis-undecaprenol => PolyGroP-WTA. n CDP-glycerol + 4-O-[(2R)-1-Glycerophospho]-N-acetyl-beta-D-mannosaminyl-(1->4)-N-acetyl-alpha-D-glucosaminyl-diphospho-ditrans,octacis-undecaprenol <=> n CMP + PolyGroP-WTA (R12861, EC 2.7.8.12). Catalysed by CDP-glycerol glycerophosphotransferase: KBP50_19445.
* UDP-N-acetyl-alpha-D-glucosamine => UDP-2-acetamido-4-dehydro-2,6-dideoxyglucose. UDP-N-acetyl-alpha-D-glucosamine <=> UDP-2-acetamido-4-dehydro-2,6-dideoxyglucose + H2O (R10266, EC 4.2.1.135). Catalysed by UDP-N-acetylglucosamine 4,6-dehydratase: KBP50_15105.
* UDP-D-glucose + 1,2-Diacyl-sn-glycerol => beta-Glc-DAG. UDP-D-glucose + 1,2-Diacyl-sn-glycerol <=> UDP + beta-Glc-DAG (R12898, EC 2.4.1.315). Catalysed by processive 1,2-diacylglycerol beta-glucosyltransferase: KBP50_12015.
* UDP-D-glucose + beta-Glc-DAG => Glc2-DAG. UDP-D-glucose + beta-Glc-DAG <=> UDP + Glc2-DAG (R12899, EC 2.4.1.315). Catalysed by processive 1,2-diacylglycerol beta-glucosyltransferase: KBP50_12015.
* Phosphatidylglycerol + Glc2-DAG => GroP-Glc2DAG. Phosphatidylglycerol + Glc2-DAG <=> 1,2-Diacyl-sn-glycerol + GroP-Glc2DAG (R12900, EC 2.7.8.20). Catalysed by lipoteichoic acid synthase: KBP50_07965, KBP50_11340, KBP50_12315.
* Phosphatidylglycerol + GroP-Glc2DAG => Polyglycerolphosphate lipoteichoic acid. n Phosphatidylglycerol + GroP-Glc2DAG <=> n 1,2-Diacyl-sn-glycerol + Polyglycerolphosphate lipoteichoic acid (R12901). Catalysed by lipoteichoic acid synthase: KBP50_07965, KBP50_11340, KBP50_12315.
* Phosphatidylglycerol + GroP-Gal-Glc-DAG => Polyglycerolphosphate lipoteichoic acid. n Phosphatidylglycerol + GroP-Gal-Glc-DAG <=> n 1,2-Diacyl-sn-glycerol + Polyglycerolphosphate lipoteichoic acid (R12813). Catalysed by lipoteichoic acid synthase: KBP50_07965, KBP50_11340, KBP50_12315.

Other genes on the map:
* KBP50_12240: LCP family protein [K01005; EC 2.7.8.-]
* KBP50_12560: LCP family protein [K01005; EC 2.7.8.-]
* KBP50_15040: LCP family protein [K01005; EC 2.7.8.-]
* KBP50_19375: LCP family protein [K01005; EC 2.7.8.-]
* KBP50_19380: LCP family protein [K01005; EC 2.7.8.-]
